MapMan bin: Protein modification > phosphorylation > TKL protein kinase superfamily > protein kinase (C-Lectin)
Species: Digitaria exilis
Database: MapMan bin assignment (PLAZA 5.0)
Identifier: 18.4.1.27
Parent bin: Protein modification > phosphorylation > TKL protein kinase superfamily

Genes assigned to this bin (3):
- Dexi5A01G0010220
- Dexi5A01G0004480
- Dexi5B01G0010520
